Organism: Anoxybacteroides amylolyticum. Proteins placed by automatic annotation (unreviewed entries).

Member: dTDP-4-dehydrorhamnose 3,5-epimerase (EC 5.1.3.13). Genes: rfbC (GFC30_455, A0A160F1L9), rfbC (GFC30_522, A0A160F240)
  dTDP-4-dehydro-6-deoxy-alpha-D-glucose = dTDP-4-dehydro-beta-L-rhamnose [RHEA:16969]
Other members. Genes: rfbD (GFC30_457, A0A160F149), rfbD (GFC30_524, A0A160F432)

Pathway: dTDP-L-rhamnose biosynthesis (carbohydrate biosynthesis) in Anoxybacteroides amylolyticum.
